UMP biosynthesis via de novo pathway in Furfurilactobacillus rossiae DSM 15814

Class: Pyrimidine metabolism. Proteins placed by automatic annotation (unreviewed entries).

Sub-pathway: (S)-dihydroorotate from bicarbonate
Step 1 of 3: carbamoyl-phosphate synthase (glutamine-hydrolyzing) (EC 6.3.5.5); glutaminase (EC 3.5.1.2). Genes: carA (FD35_GL000271, A0A0R1RJV1), carA (FD35_GL002367, A0A0R1RR60)
  hydrogencarbonate + L-glutamine + 2 ATP + H2O = carbamoyl phosphate + L-glutamate + 2 ADP + phosphate + 2 H(+) [RHEA:18633]
  L-glutamine + H2O = L-glutamate + NH4(+) [RHEA:15889]
Step 1 of 3: carbamoyl-phosphate synthase (glutamine-hydrolyzing) (EC 6.3.5.5); carbamoyl-phosphate synthase (ammonia) (EC 6.3.4.16). Genes: carB (FD35_GL002366, A0A0R1RMR2)
  hydrogencarbonate + L-glutamine + 2 ATP + H2O = carbamoyl phosphate + L-glutamate + 2 ADP + phosphate + 2 H(+) [RHEA:18633]
  hydrogencarbonate + NH4(+) + 2 ATP = carbamoyl phosphate + 2 ADP + phosphate + 2 H(+) [RHEA:18029]
Step 2 of 3: aspartate carbamoyltransferase (EC 2.1.3.2). Genes: FD35_GL002369 (A0A0R1RFU2)
  carbamoyl phosphate + L-aspartate = N-carbamoyl-L-aspartate + phosphate + H(+) [RHEA:20013]
Step 3 of 3: dihydroorotase (EC 3.5.2.3). Genes: pyrC (FD35_GL002368, A0A0R1RGH0)
  (S)-dihydroorotate + H2O = N-carbamoyl-L-aspartate + H(+) [RHEA:24296]

Sub-pathway: UMP from orotate
Step 1 of 2: orotate phosphoribosyltransferase (EC 2.4.2.10). Genes: pyrE (FD35_GL001151, A0A0R1RKU4)
  orotidine 5'-phosphate + diphosphate = orotate + 5-phospho-alpha-D-ribose 1-diphosphate [RHEA:10380]
Step 2 of 2: orotidine-5'-phosphate decarboxylase (EC 4.1.1.23). Genes: pyrF (FD35_GL001152, A0A0R1RRM4)
  orotidine 5'-phosphate + H(+) = UMP + CO2 [RHEA:11596]

Not placed at a step:
Member: dihydroorotate oxidase (fumarate) (EC 1.3.98.1). Genes: pyrD (FD35_GL001150, A0A0R1RV49)
  (S)-dihydroorotate + fumarate = orotate + succinate [RHEA:30059]
  (S)-dihydroorotate + A = orotate + AH2 [RHEA:18073]
